MapMan bin: Protein biosynthesis > ribosome biogenesis > rRNA biosynthesis > post-transcriptional rRNA modification > pseudouridylation > rRNA pseudouridine synthase (RsuA)
Species: Zoysia japonica ssp. nagirizaki
Database: MapMan bin assignment (PLAZA 5.0)
Identifier: 17.1.1.2.2.2
Parent bin: Protein biosynthesis > ribosome biogenesis > rRNA biosynthesis > post-transcriptional rRNA modification > pseudouridylation

Genes assigned to this bin (1):
- Zjn_sc00002.1.g14100.1.sm.mkhc
